Ubiquinone biosynthesis in Phialophora macrospora

Class: Cofactor biosynthesis. Proteins placed by automatic annotation (unreviewed entries).

Member: 2-methoxy-6-polyprenyl-1,4-benzoquinol methylase (EC 2.1.1.201). Genes: COQ5 (PV04_10121, A0A0D2FT67)
  a 2-methoxy-6-(all-trans-polyprenyl)benzene-1,4-diol + S-adenosyl-L-methionine = a 5-methoxy-2-methyl-3-(all-trans-polyprenyl)benzene-1,4-diol + S-adenosyl-L-homocysteine + H(+) [RHEA:28286]
Member: 3-demethylubiquinol 3-O-methyltransferase (EC 2.1.1.64); polyprenyldihydroxybenzoate methyltransferase (EC 2.1.1.114). Genes: COQ3 (PV04_07607, A0A0D2FBE1)
  a 3-demethylubiquinol + S-adenosyl-L-methionine = a ubiquinol + S-adenosyl-L-homocysteine + H(+) [RHEA:44380]
  a 3-demethylubiquinone + S-adenosyl-L-methionine = a ubiquinone + S-adenosyl-L-homocysteine [RHEA:81215]
  a 3,4-dihydroxy-5-(all-trans-polyprenyl)benzoate + S-adenosyl-L-methionine = a 4-hydroxy-3-methoxy-5-(all-trans-polyprenyl)benzoate + S-adenosyl-L-homocysteine + H(+) [RHEA:44452]
Member: 4-hydroxybenzoate polyprenyltransferase (EC 2.5.1.39). Genes: PV04_06472 (A0A0D2FKC4)
  an all-trans-polyprenyl diphosphate + 4-hydroxybenzoate = a 4-hydroxy-3-(all-trans-polyprenyl)benzoate + diphosphate [RHEA:44504]
Member: 3-demethoxyubiquinol 3-hydroxylase (EC 1.14.99.60). Genes: COQ7 (PV04_05329, A0A0D2E549)
  a 5-methoxy-2-methyl-3-(all-trans-polyprenyl)benzene-1,4-diol + AH2 + O2 = a 3-demethylubiquinol + A + H2O [RHEA:50908]
Member: 4-hydroxy-3-methoxy-5-polyprenylbenzoate decarboxylase (EC 4.1.1.130). Genes: COQ4 (PV04_02778, A0A0D2CZB0)
  a 4-hydroxy-3-methoxy-5-(all-trans-polyprenyl)benzoate + H(+) = a 2-methoxy-6-(all-trans-polyprenyl)phenol + CO2 [RHEA:81179]
Member: 4-hydroxy-3-polyprenylbenzoate 5-hydroxylase (EC 1.14.15.45); 2-methoxy-6-polyprenylphenol 4-hydroxylase (EC 1.14.15.46). Genes: COQ6 (PV04_07347, A0A0D2CIN2)
  a 4-hydroxy-3-(all-trans-polyprenyl)benzoate + 2 reduced [2Fe-2S]-[ferredoxin] + O2 + 2 H(+) = a 3,4-dihydroxy-5-(all-trans-polyprenyl)benzoate + 2 oxidized [2Fe-2S]-[ferredoxin] + H2O [RHEA:81195]
  a 2-methoxy-6-(all-trans-polyprenyl)phenol + 2 reduced [2Fe-2S]-[ferredoxin] + O2 + 2 H(+) = a 2-methoxy-6-(all-trans-polyprenyl)benzene-1,4-diol + 2 oxidized [2Fe-2S]-[ferredoxin] + H2O [RHEA:81183]
Other members. Genes: PV04_04921 (A0A0D2E3Y3)
